Organism: Oryza longistaminata
Source: PlantRegMap
Method: promoter motif matches that lie in conserved elements or pass the FunTFBS conservation filter

Targets with a functional binding site (FunTFBS) (17):
KN538696.1_FG014, KN538726.1_FG001, KN538812.1_FG041, KN538830.1_FG014, KN539046.1_FG009, KN539110.1_FG004, KN539300.1_FG007, KN539397.1_FG007, KN539473.1_FG008, KN539485.1_FG006, KN539601.1_FG004, KN539812.1_FG002, KN540139.1_FG002, KN540220.1_FG003, KN540231.1_FG001, KN540982.1_FG001, KN541326.1_FG001

Targets with a motif in a conserved element (69):
KN539214.1_FG005, KN539183.1_FG014, KN540180.1_FG002, KN538690.1_FG029, KN538805.1_FG014, KN539251.1_FG013, KN540133.1_FG002, KN538847.1_FG005, KN540422.1_FG003, KN539343.1_FG005, KN538870.1_FG027, KN540018.1_FG008, KN539349.1_FG005, KN538710.1_FG015, KN539177.1_FG004, KN539830.1_FG002, KN539955.1_FG002, KN538831.1_FG018, KN538733.1_FG006, KN539793.1_FG006, KN538798.1_FG018, KN539341.1_FG001, KN540823.1_FG001, KN540006.1_FG009, KN538702.1_FG006,
KN538913.1_FG002, KN539180.1_FG020, KN540249.1_FG001, KN539095.1_FG014, KN539029.1_FG004, KN541190.1_FG005, KN538983.1_FG022, KN538809.1_FG010, KN538809.1_FG002, KN540322.1_FG003, KN539454.1_FG009, KN538989.1_FG014, KN539820.1_FG008, KN538857.1_FG006, KN538750.1_FG046, KN538736.1_FG007, KN538720.1_FG052, KN541053.1_FG003, KN539069.1_FG008, KN538945.1_FG013, KN539157.1_FG015, KN539237.1_FG007, KN538811.1_FG003, KN539239.1_FG002, KN538695.1_FG013,
KN539176.1_FG016, KN539834.1_FG001, KN541579.1_FG002, KN540465.1_FG003, KN539113.1_FG010, KN541250.1_FG002, KN538688.1_FG013, KN538785.1_FG007, KN540303.1_FG002, KN538713.1_FG081, KN540527.1_FG005, KN539495.1_FG008, KN538979.1_FG015, KN540018.1_FG007, KN539413.1_FG003, KN540546.1_FG003, KN538959.1_FG020, KN540208.1_FG007, KN538850.1_FG011

Regulon: KN538690.1_FG117 targets
